Fatty acid metabolism in Handroanthus impetiginosus

Class: Lipid metabolism. Proteins placed by automatic annotation (unreviewed entries).

Other members. Genes: CDL12_28743 (A0A2G9G0B8), CDL12_28742 (A0A2G9G0D8), CDL12_15180 (A0A2G9H3V5), CDL12_11088 (A0A2G9HFF6), CDL12_00331 (A0A2G9IAX5)
